Target: A6HN33
Organism: Rattus norvegicus (translated from human by orthology)
Identifier: A6HN33

Regulation collected from pathway and interaction resources:
1. E2f4 regulates transcription of A6HN33 [HTRIdb; PMID 17531812]